# Cysteine and methionine metabolism - Synechocystis sp. PCC 6803
KEGG pathway syz00270
Organism: Synechocystis sp. PCC 6803 (Prokaryotes > Bacteria > Cyanobacteriota > Synechocystis)
The steps and any description are KEGG's general ones. This genome's genes are matched to them by orthology.
Class: Metabolism > Amino acid metabolism

Cysteine and methionine are sulfur-containing amino acids. Cysteine is synthesized from serine through different pathways in different organism groups. In bacteria and plants, cysteine is converted from serine (via acetylserine) by transfer of hydrogen sulfide. In animals, methionine-derived homocysteine is used as sulfur source and its condensation product with serine (cystathionine) is converted to cysteine. Cysteine is metabolized to pyruvate in multiple routes. Methionine is an essential amino acid, which animals cannot synthesize. In bacteria and plants, methionine is synthesized from aspartate. S-Adenosylmethionine (SAM), synthesized from methionine and ATP, is a methyl group donor in many important transfer reactions including DNA methylation for regulation of gene expression. SAM may also be used to regenerate methionine in the methionine salvage pathway.

[Cysteine biosynthesis, serine => cysteine (module M00021, complete in this genome)]
1. L-Serine <=> O-Acetyl-L-serine. L-Serine + Acetyl-CoA <=> O-Acetyl-L-serine + CoA (R00586, EC 2.3.1.30). Catalysed by serine O-acetyltransferase: cysE (MYO_116070).
2. O-Acetyl-L-serine + Hydrogen sulfide => L-Cysteine. O-Acetyl-L-serine + Hydrogen sulfide <=> L-Cysteine + Acetate (R00897, EC 2.5.1.47). Catalysed by cysteine synthase: cysM (MYO_1860), cysK (MYO_18820).

[Methionine biosynthesis, aspartate => homoserine => methionine (module M00017, partly present)]
1. L-Aspartate => 4-Phospho-L-aspartate. ATP + L-Aspartate <=> ADP + 4-Phospho-L-aspartate (R00480, EC 2.7.2.4). Catalysed by aspartate kinase: lysC (MYO_130060).
2. 4-Phospho-L-aspartate => L-Aspartate 4-semialdehyde. L-Aspartate 4-semialdehyde + Orthophosphate + NADP+ <=> 4-Phospho-L-aspartate + NADPH + H+ (R02291, EC 1.2.1.11). Catalysed by aspartate-semialdehyde dehydrogenase: asd (MYO_129340).
3. L-Aspartate 4-semialdehyde <=> L-Homoserine. L-Homoserine + NAD+ <=> L-Aspartate 4-semialdehyde + NADH + H+ (R01773, EC 1.1.1.3). Catalysed by homoserine dehydrogenase: thrA (MYO_123860). Alternatively: L-Homoserine + NADP+ <=> L-Aspartate 4-semialdehyde + NADPH + H+ (R01775, EC 1.1.1.3). Catalysed by homoserine dehydrogenase: thrA.
4. L-Homoserine <=> O-Succinyl-L-homoserine. Reaction R01777. No gene is listed for this step.
5. O-Succinyl-L-homoserine => L-Cystathionine. Reaction R03260. No gene is listed for this step.
6. From the product of step 3: L-Homoserine => O-Phospho-L-homoserine. ATP + L-Homoserine <=> ADP + O-Phospho-L-homoserine (R01771, EC 2.7.1.39). Catalysed by homoserine kinase: thrB (MYO_111250).
7. O-Phospho-L-homoserine => L-Cystathionine. Reaction R13363. No gene is listed for this step.
8. L-Cystathionine => L-Homocysteine. Reaction R01286. No gene is listed for this step.
9. L-Homocysteine => L-Methionine. 5-Methyltetrahydrofolate + L-Homocysteine <=> Tetrahydrofolate + L-Methionine (R00946, EC 2.1.1.13). Catalysed by 5-methyltetrahydrofolate--homocysteine methyltransferase: metH (MYO_125000).

[Methionine degradation (module M00035, partly present)]
1. L-Methionine => S-Adenosyl-L-methionine. Orthophosphate + Diphosphate + S-Adenosyl-L-methionine <=> ATP + L-Methionine + H2O (R00177, EC 2.5.1.6). Catalysed by S-adenosylmethionine synthetase: metX (MYO_13140).
2. S-Adenosyl-L-methionine => S-Adenosyl-L-homocysteine. S-Adenosyl-L-methionine + DNA cytosine <=> S-Adenosyl-L-homocysteine + 5-Methylcytosine in DNA (R04858, EC 2.1.1.37). Catalysed by DNA (cytosine-5)-methyltransferase 1: MYO_122720.
3. S-Adenosyl-L-homocysteine => L-Homocysteine. S-Adenosyl-L-homocysteine + H2O <=> Adenosine + L-Homocysteine (R00192, EC 3.13.2.1). Catalysed by adenosylhomocysteinase: ahcY (MYO_115170).
4. L-Serine + L-Homocysteine => L-Cystathionine. Reaction R01290. No gene is listed for this step.

[Further reactions]
- 5'-Methylthioadenosine => S-Methyl-5-thio-D-ribose 1-phosphate. 5'-Methylthioadenosine + Orthophosphate <=> Adenine + S-Methyl-5-thio-D-ribose 1-phosphate (R01402, EC 2.4.2.28). Catalysed by 5'-methylthioadenosine phosphorylase: MYO_120170; purine-nucleoside/S-methyl-5'-thioadenosine phosphorylase / adenosine deaminase: MYO_130450.
- S-Methyl-5-thio-D-ribose 1-phosphate <=> S-Methyl-5-thio-D-ribulose 1-phosphate (R04420, EC 5.3.1.23). Catalysed by methylthioribose-1-phosphate isomerase: MYO_120490.
- L-Aspartate 4-semialdehyde => L-Homocysteine. Hydrogen sulfide + L-Aspartate 4-semialdehyde + 2 Reduced ferredoxin + 2 H+ <=> L-Homocysteine + H2O + 2 Oxidized ferredoxin (R12505, EC 2.8.1.16). Catalysed by L-aspartate semialdehyde sulfurtransferase: MYO_14070; L-aspartate semialdehyde sulfurtransferase ferredoxin: MYO_113010.
- 2-Oxobutanoate <=> (S)-2-Aminobutanoate. (S)-2-Aminobutanoate + 2-Oxoglutarate <=> 2-Oxobutanoate + L-Glutamate (R10991, EC 2.6.1.42). Catalysed by branched-chain amino acid aminotransferase: ilvE (MYO_128550).
- 3-Sulfino-L-alanine => 3-Sulfinylpyruvate. 3-Sulfino-L-alanine + 2-Oxoglutarate <=> 3-Sulfinylpyruvate + L-Glutamate (R02619, EC 2.6.1.1). Catalysed by aspartate aminotransferase: aspC (MYO_123210).
- L-Cysteine <=> Mercaptopyruvate. L-Cysteine + 2-Oxoglutarate <=> Mercaptopyruvate + Glutamate (R00896, EC 2.6.1.1). Catalysed by aspartate aminotransferase: aspC.
- L-Cysteate <=> 3-Sulfopyruvate. L-Cysteate + 2-Oxoglutarate <=> 3-Sulfopyruvate + L-Glutamate (R02433, EC 2.6.1.1). Catalysed by aspartate aminotransferase: aspC.
- 3-Phosphonooxypyruvate <=> 3-Phospho-D-glycerate. 3-Phospho-D-glycerate + NAD+ <=> 3-Phosphonooxypyruvate + NADH + H+ (R01513, EC 1.1.1.95). Catalysed by D-3-phosphoglycerate dehydrogenase / 2-oxoglutarate reductase: serA (MYO_113140).
- O-Phospho-L-serine => L-Cysteine. O-Phospho-L-serine + Hydrogen sulfide <=> L-Cysteine + Orthophosphate (R07274, EC 2.5.1.47). Catalysed by cysteine synthase: cysM, cysK.
- (2R)-3-Sulfolactate <=> 3-Sulfopyruvate. (2R)-3-Sulfolactate + NAD+ <=> 3-Sulfopyruvate + NADH + H+ (R07136, EC 1.1.1.37). Catalysed by malate dehydrogenase: citH (MYO_125320).

[Compounds on the reference map, across all species]
S-Adenosyl-L-methionine; S-Adenosyl-L-homocysteine; Pyruvate; L-Alanine; L-Aspartate; Glutathione; Sulfate; L-Serine; L-Methionine; Sulfite; L-Cysteine; 2-Oxobutanoate; L-Homocysteine; 5'-Methylthioadenosine; 3-Phospho-D-glycerate; L-Homoserine; Hydrogen sulfide; Methanethiol; L-Aspartate 4-semialdehyde; L-Cystine; L-Cysteate; 3-Sulfino-L-alanine; D-Cysteine; Mercaptopyruvate; O-Acetyl-L-serine; O-Phospho-L-serine; O-Acetyl-L-homoserine; O-Phospho-L-homoserine; O-Succinyl-L-homoserine; S-Adenosylmethioninamine; 4-Methylthio-2-oxobutanoic acid; 1-Aminocyclopropane-1-carboxylate; L-Homocystine; Thiocysteine; Dehydroalanine; L-Cystathionine; (S)-2-Aminobutanoate; L-Methionine S-oxide; 4-Phospho-L-aspartate; 5-Methylthio-D-ribose; N-Formylmethionine; 3-Phosphonooxypyruvate; S-Inosyl-L-homocysteine; S-Ribosyl-L-homocysteine; S-Methyl-5-thio-D-ribose 1-phosphate; S-Methyl-5-thio-D-ribulose 1-phosphate; Nicotianamine; Aminoacyl-L-methionine; S-Glutathionyl-L-cysteine; 3-Sulfinylpyruvate; 3-Sulfopyruvate; 3-Mercaptolactate; S-Sulfo-L-cysteine; Ethylene; 3-(Methylthio)propanoate; Sulfur dioxide; 1-Deoxy-D-xylulose 5-phosphate; HSO3-; (S)-3-Sulfolactate; (2R)-3-Sulfolactate; 1,2-Dihydroxy-5-(methylthio)pent-1-en-3-one; 2,3-Diketo-5-methylthiopentyl-1-phosphate; 2-Hydroxy-3-keto-5-methylthiopentenyl-1-phosphate; N-Acyl-L-homoserine lactone; 5'-S-Methyl-5'-thioinosine; gamma-L-Glutamyl-L-2-aminobutyrate; Ophthalmate; S-Methyl-1-thio-D-xylulose 5-phosphate

[Modules complete in this genome]
- Cysteine biosynthesis, serine => cysteine (M00021)

[Related pathways]
- Glycolysis / Gluconeogenesis; Alanine, aspartate and glutamate metabolism; Glycine, serine and threonine metabolism; Valine, leucine and isoleucine biosynthesis; Taurine and hypotaurine metabolism; Glutathione metabolism; Pyruvate metabolism; Propanoate metabolism; Pantothenate and CoA biosynthesis; Terpenoid backbone biosynthesis; Sulfur metabolism
